# Quorum sensing - Pontibacillus sp. HMF3514
KEGG pathway pof02024
Organism: Pontibacillus sp. HMF3514 (Prokaryotes > Bacteria > Bacilli > Pontibacillus)
Genes are placed on KEGG's reference pathway by orthology. The organism may not use every step.
Class: Cellular Processes > Cellular community - prokaryotes

[Interactions and regulation (reference wiring, genes placed by orthology)]
Key: -> activation, -| inhibition, => induced expression, =| repressed expression, --- binding, -+- dissociation, ..> indirect effect, -/- lost interaction, ... state change.
GS400_02545 [luxS] is linked to R-THMF (relation type not given)
comX is linked to GS400_14640 [comP]/GS400_19525 [comP] via ComX pheromone
GS400_14640 [comP]/GS400_19525 [comP] -> GS400_14635 [comA]/GS400_19530 [comA] (phosphorylation)
GS400_18295 [spo0F] -> spo0A (phosphorylation)
GS400_14345 [spo0B] -> spo0A (phosphorylation)

[Genes]
GS400_02545: S-ribosylhomocysteine lyase [K07173; EC 4.4.1.21]
hfq (GS400_09640): RNA chaperone Hfq [K03666]
GS400_03095: anthranilate synthase component I [K01657; EC 4.1.3.27]
GS400_01415: ABC transporter substrate-binding protein [K02055]
GS400_01405: ABC transporter permease subunit [K02053]
GS400_01410: ABC transporter permease subunit [K02054]
GS400_01400: ATP-binding cassette domain-containing protein [K02052]
GS400_04675: long-chain-fatty-acid--CoA ligase [K01897; EC 6.2.1.3]
GS400_14700: long-chain-fatty-acid--CoA ligase [K01897; EC 6.2.1.3]
ribD (GS400_18760): bifunctional diaminohydroxyphosphoribosylaminopyrimidine deaminase/5-amino-6-(5-phosphoribosylamino)uracil reductase RibD [K11752; EC 3.5.4.26, 1.1.1.193]
GS400_12915: EamA-like transporter family protein [K09936]
GS400_12925: EamA-like transporter family protein [K09936]
GS400_16515: EamA-like transporter family protein [K09936]
GS400_05145: peptide ABC transporter substrate-binding protein [K15580]
GS400_05150: ABC transporter permease subunit [K15581]
GS400_05155: ABC transporter permease subunit [K15582]
GS400_05160: ATP-binding cassette domain-containing protein [K15583]
GS400_05165: ATP-binding cassette domain-containing protein [K10823]
GS400_03710: oligopeptide ABC transporter substrate-binding protein [K02035]
GS400_17210: ABC transporter substrate-binding protein [K02035]
GS400_03715: ABC transporter permease subunit [K02033]
GS400_17205: ABC transporter permease subunit [K02033]
GS400_03720: ABC transporter permease subunit [K02034]
GS400_17200: ABC transporter permease subunit [K02034]
GS400_18420: ABC transporter permease subunit [K02034]
GS400_03700: ATP-binding cassette domain-containing protein [K02031]
GS400_17220: ATP-binding cassette domain-containing protein [K02031]
GS400_03705: dipeptide ABC transporter ATP-binding protein [K02032]
GS400_17215: dipeptide ABC transporter ATP-binding protein [K02032]
yidC (GS400_19980): YidC family membrane integrase SpoIIIJ [K03217]
comX (GS400_19520): competence pheromone ComX [K02253]
GS400_19515: polyprenyl synthetase [K02251]
GS400_14640: hypothetical protein [K07680; EC 2.7.13.3]
GS400_19525: histidine kinase [K07680; EC 2.7.13.3]
GS400_14635: response regulator [K07691]
GS400_19530: response regulator [K07691]
GS400_04715: competence protein [K02250]
GS400_17550: competence protein [K02250]
GS400_17855: hypothetical protein [K02250]
secD (GS400_14225): protein translocase subunit SecD [K12257]
secE (GS400_00715): preprotein translocase subunit SecE [K03073]
secG (GS400_16390): preprotein translocase subunit SecG [K03075]
secY (GS400_00890): preprotein translocase subunit SecY [K03076]
yajC (GS400_14275): preprotein translocase subunit YajC [K03210]
secA (GS400_16870): preprotein translocase subunit SecA [K03070; EC 7.4.2.8]
secA2 (GS400_17025): accessory Sec system translocase SecA2 [K03070; EC 7.4.2.8]
ftsY (GS400_09030): signal recognition particle-docking protein FtsY [K03110]
GS400_09040: signal recognition particle protein [K03106; EC 3.6.5.4]
GS400_16990: response regulator [K07692]
GS400_18295: response regulator [K02490]
GS400_14345: hypothetical protein [K06375; EC 2.7.-.-]
spo0A (GS400_13090): sporulation transcription factor Spo0A [K07699]
GS400_07570: tetratricopeptide repeat protein [K20480]
GS400_17420: S8 family serine peptidase [K20486; EC 3.4.21.-]
